L-arginine degradation via AST pathway in Novosphingobium lindaniclasticum LE124

Class: Amino-acid degradation. Proteins placed by automatic annotation (unreviewed entries).

Sub-pathway: L-glutamate and succinate from L-arginine
Step 2 of 5: N-succinylarginine dihydrolase (EC 3.5.3.23). Genes: astB (L284_00305, T0I369)
  N(2)-succinyl-L-arginine + 2 H2O + 2 H(+) = N(2)-succinyl-L-ornithine + 2 NH4(+) + CO2 [RHEA:19533]
